Organism: Pyrus ussuriensis x Pyrus communis. Proteins placed by automatic annotation (unreviewed entries).

Other members. Genes: D8674_001018 (A0A5N5F4V4), D8674_004190 (A0A5N5FJ69), D8674_006427 (A0A5N5FZ69), D8674_021401 (A0A5N5GIX6), D8674_026109 (A0A5N5I5X8), D8674_038132 (A0A5N5I634)

Pathway: protein sumoylation (protein modification) in Pyrus ussuriensis x Pyrus communis.
